# Taurine and hypotaurine metabolism - Cryptotermes secundus (drywood termite)
KEGG pathway csec00430
Organism: Cryptotermes secundus (drywood termite) (Eukaryotes > Animals > Insects > other Insecta)
Genes are placed on KEGG's reference pathway by orthology. The organism may not use every step.
Class: Metabolism > Metabolism of other amino acids

Reactions:
- L-Cysteine => 3-Sulfino-L-alanine. L-Cysteine + Oxygen <=> 3-Sulfino-L-alanine (R00893, EC 1.13.11.20). Catalysed by cysteine dioxygenase: 111864365.
- L-Cysteate => Taurine. L-Cysteate <=> Taurine + CO2 (R01682, EC 4.1.1.15, 4.1.1.29). Catalysed by glutamate decarboxylase: Gad1 (111866894); sulfinoalanine decarboxylase / aspartate 1-decarboxylase: 111864430, 111867052, black (111875088).
- Taurine => 5-L-Glutamyl-taurine. (5-L-Glutamyl)-peptide + Taurine <=> Peptide + 5-L-Glutamyl-taurine (R01687, EC 2.3.2.2). Catalysed by gamma-glutamyltranspeptidase / glutathione hydrolase: 111871119; gamma-glutamyltranspeptidase / glutathione hydrolase / leukotriene-C4 hydrolase: 111864315, 111864318, 111864339.
- 3-Sulfino-L-alanine => Hypotaurine. 3-Sulfino-L-alanine <=> Hypotaurine + CO2 (R02466, EC 4.1.1.15, 4.1.1.29). Catalysed by glutamate decarboxylase: Gad1; sulfinoalanine decarboxylase / aspartate 1-decarboxylase: 111864430, 111867052, black.
- Cysteamine => Hypotaurine. Cysteamine + Oxygen <=> Hypotaurine (R02467, EC 1.13.11.19). Catalysed by cysteamine dioxygenase: 111866936.
